Pathway: PI3K-Akt signaling pathway - Arvicola amphibius (Eurasian water vole)
KEGG pathway aamp04151
Organism: Arvicola amphibius (Eurasian water vole) (Eukaryotes > Animals > Mammals > Rodents)
The steps and any description are KEGG's general ones. This genome's genes are matched to them by orthology.
Class: Environmental Information Processing > Signal transduction

The phosphatidylinositol 3' -kinase(PI3K)-Akt signaling pathway is activated by many types of cellular stimuli or toxic insults and regulates fundamental cellular functions such as transcription, translation, proliferation, growth, and survival. The binding of growth factors to their receptor tyrosine kinase (RTK) or G protein-coupled receptors (GPCR) stimulates class Ia and Ib PI3K isoforms, respectively. PI3K catalyzes the production of phosphatidylinositol-3,4,5-triphosphate (PIP3) at the cell membrane. PIP3 in turn serves as a second messenger that helps to activate Akt. Once active, Akt can control key cellular processes by phosphorylating substrates involved in apoptosis, protein synthesis, metabolism, and cell cycle.

[Interactions and regulation (reference wiring, genes placed by orthology)]
* Stk11 activates Prkaa2/Prkaa1.
* Prkaa2/Prkaa1 activates the complex of Tsc2 + Tsc1.
* The complex of Tsc2 + Tsc1 inhibits Rheb.
* Rheb activates the complex of Rptor + Mtor + Mlst8.
* The complex of Rptor + Mtor + Mlst8 inhibits Eif4ebp1 by phosphorylation.
* Eif4ebp1 inhibits Eif4e group (Eif4e, Eif4e1b, Eif4e2, 119805270 [EIF4E], 119805282 [EIF4E], 119826625 [EIF4E]).
* AMP activates Prkaa2/Prkaa1.
* Ddit4 indirectly activates the complex of Tsc2 + Tsc1.
* Mtor activates Rps6kb2/Rps6kb1 by phosphorylation.
* Rps6kb2/Rps6kb1 activates Eif4b/119809415 [EIF4B] and Rps6 group (Rps6, 119821193 [RP-S6e], 119807118 [RP-S6e], 119800250 [RP-S6e]) by phosphorylation.
* Egf group (Egf, Tgfa, Areg, Fgf1, Fgf2, Fgf17, Fgf9, Fgf7, Fgf6, Fgf10, Fgf22, Fgf3, Fgf16, Fgf8, Fgf5, Fgf4, Fgf20, Fgf19, Fgf21, Fgf23, Ngf, Bdnf, Ntf3, Ntf4, Ins, Igf1, Igf2, Pdgfa, Pdgfb, Pdgfd, Pdgfc, Csf1, Kitlg, Flt3lg, Vegfb, Pgf, Vegfc, Vegfd, Hgf, Angpt1, Angpt2, Angpt4, Efna4, Efna1, Efna3, Efna2, Efna5, Gdnf, Nrtn, Artn, Pspn, 119822340 [VEGFA], 119822341 [VEGFA]) activates Egfr group (Egfr, Erbb2, Erbb3, Erbb4, Fgfr1, Fgfr2, Fgfr3, Fgfr4, Ngfr, Ntrk1, Ntrk2, Insr, Igf1r, Pdgfra, Pdgfrb, Csf1r, Kit, Flt3, Flt1, Flt4, Kdr, Met, Tek, Epha2, Ret, 119805838 [FGFR3], 119805848 [FGFR3], 119811014 [FGFR3], 119811259 [FGFR3], 119805744 [FGFR3], 119805841 [FGFR3], 119805908 [FGFR3]).
* Egfr group activates Grb2 and Irs1.
* Grb2 activates Sos2/Sos1.
* Sos2/Sos1 activates Hras group (Hras, Kras, Nras, 119804230 [KRAS]).
* Hras group activates Raf1/119805902 [RAF1] and Pik3cd group (Pik3cd, Pik3cb, Pik3ca, Pik3r1, Pik3r2, 119817743 [PIK3R1_2_3]).
* Raf1/119805902 [RAF1] activates Map2k1/Map2k2 by phosphorylation.
* Map2k1/Map2k2 activates Mapk1/Mapk3 by phosphorylation.
* Pik3cd group activates Phosphatidylinositol-3,4,5-trisphosphate.
* Phosphatidylinositol-3,4,5-trisphosphate activates Pdpk1 and Akt1/Akt2/Akt3.
* Pdpk1 activates Rps6kb2/Rps6kb1, Prkca, Pkn1/Pkn2/Pkn3, Sgk1/Sgk2/119826673 [SGK3] and Akt1/Akt2/Akt3 by phosphorylation.
* Akt1/Akt2/Akt3 activates Nos3, Creb1 group (Creb1, Atf2, Atf4, Creb3l1, Creb3l3, Creb3l4, Creb3, Creb3l2, Creb5, Atf6b), Ikbkg/Chuk/Ikbkb and Mdm2 by phosphorylation.
* Akt1/Akt2/Akt3 inhibits Raf1/119805902 [RAF1], Gsk3b, Cdkn1a, Cdkn1b, Foxo3, Bad, Casp9, the complex of Tsc2 + Tsc1 and Nr4a1 by phosphorylation.
* Akt1/Akt2/Akt3 is linked to Brca1 (relation type not given).
* Gsk3b inhibits Gys2/Gys1, Myc and Ccnd1 by phosphorylation.
* Cdkn1b inhibits the complex of Cdk2/Cdk4/Cdk6 + Ccnd1 group (Ccnd1, Ccnd2, Ccnd3, Ccne1, Ccne2, 119804174 [CCNE]).
* Cdkn1a inhibits the complex of Cdk2/Cdk4/Cdk6 + Ccnd1 group.
* Bad inhibits Bcl2l1 and Bcl2.
* Foxo3 induces expression of Cdkn1b, Rbl2, Pck1/Pck2, G6pc2/G6pc1/G6pc3, Faslg and Bcl2l11.
* Nr4a1 inhibits Rxra and Bcl2.
* Ikbkg/Chuk/Ikbkb indirectly activates Nfkb1/Rela.
* Nfkb1/Rela induces expression of Bcl2l1 and Myb.
* Creb1 group induces expression of Bcl2 and Mcl1.
* Mdm2 inhibits Tp53/119818608 [TP53].
* Irs1 activates Pik3cd group.
* Tlr2/Tlr4 activates Rac1/119814535 [RAC1].
* Rac1/119814535 [RAC1] activates Pik3cd group.
* Ppp2cb group (Ppp2cb, Ppp2ca, Ppp2r1b, Ppp2r1a, Ppp2r2b, Ppp2r2c, Ppp2r2d, Ppp2r2a, Ppp2r3a, Ppp2r3c, Ppp2r3b, Ppp2r5d, Ppp2r5b, Ppp2r5c, Ppp2r5e, Ppp2r5a) inhibits Akt1/Akt2/Akt3 by dephosphorylation.
* Osm group (Osm, Il2, Il6, Il4, Il7, Ifnb1, Epo, Csf3, 119811381 [GH], 119817109 [PRL], 119817110 [PRL], 119817986 [PRL], 121677052 [IFNA], 121677053 [IFNA], 121677054 [IFNA], 119817047 [IFNA], 119817048 [IFNA], 119817051 [IFNA], 119817054 [IFNA], 119817055 [IFNA], 119817056 [IFNA], 119817057 [IFNA], 119817059 [IFNA], 119817275 [IFNA], 119805874 [IFNA], 119805875 [IFNA], 119805877 [IFNA], 119805879 [IFNA], 119805881 [IFNA], 119805882 [IFNA], 119805887 [IFNA], 119805888 [IFNA], 119805889 [IFNA], 119805892 [IFNA], 119817276 [IFNB]) activates the complex of Ghr group (Ghr, Prlr, Osmr, Il2ra, Il2rb, Il2rg, Il6r, Il4r, Il7r, Ifnar1, Ifnar2, Epor, Csf3r, 119814257 [IL3RA]) + Jak1/Jak2/Jak3.
* The complex of Cd19 + Pik3ap1 activates Pik3cd group.
* Syk activates Cd19 by phosphorylation.
* Jak1/Jak2/Jak3 activates Pik3cd group.
* Them4 inhibits Akt1/Akt2/Akt3.
* Vwf group (Vwf, Thbs1, Thbs3, Thbs2, Thbs4, Comp, Lamc1, Lamb1, Lama1, Lama2, Fn1, Col1a2, Col1a1, Col2a1, Col4a6, Col4a5, Col4a1, Col4a2, Col4a4, Col4a3, Col6a6, Col6a1, Col6a5, Col6a2, Col6a3, Col9a3, Col9a1, Col9a2, Lama3, Lama5, Lama4, Lamb2, Lamb3, Lamc2, Lamc3, Chad, Reln, Spp1, Vtn, Tnr, Tnn, Tnxb, Tnc, Ibsp, 119809467 [COL6A]) activates the complex of Itga2b group (Itga2b, Itga1, Itga2, Itga3, Itga4, Itga5, Itga6, Itgav, Itga7, Itga8, Itga9, Itga10, Itga11) + Itgb1 group (Itgb1, Itgb3, Itgb4, Itgb5, Itgb6, Itgb7, Itgb8) + Ptk2.
* Ptk2 activates Pik3cd group.
* Magi1/Magi2 activates Pten.
* Pten inhibits Phosphatidylinositol-3,4,5-trisphosphate by dephosphorylation.
* The complex of Hsp90ab1 group (Hsp90ab1, Hsp90aa1, Hsp90b1, 119804726 [HSP90A], 119826175 [HSP90A]) + Cdc37 activates Akt1/Akt2/Akt3.
* Crtc2 activates Akt1/Akt2/Akt3 by phosphorylation.
* Phlpp1/Phlpp2 inhibits Akt1/Akt2/Akt3 by dephosphorylation.
* Tcl1a/Mtcp1 activates Akt1/Akt2/Akt3.
* Ywhaq group (Ywhaq, Ywhab, Ywhaz, Ywhae, Ywhah, Ywhag, 119804234 [YWHAB_Q_Z], 119826292 [YWHAB_Q_Z]) inhibits Foxo3 and Bad.
* The complex of Gnb1 group (Gnb1, Gnb2, Gnb3, Gnb4, Gnb5, Gng2, Gng3, Gng4, Gng5, Gng7, Gng8, Gng10, Gng11, Gng14, Gng12, Gng13, Gngt1, Gngt2, 119827664 [GNG5], 119816264 [GNG5], 119811057 [GNG5], 119826883 [GNG11]) + F2r group (F2r, Chrm1, Chrm2, Lpar1, Lpar2, Lpar3, Lpar4, Lpar5, Lpar6, 119805945 [LPAR4]) activates Pik3cg/Pik3r5/Pik3r6.
* Pik3cg/Pik3r5/Pik3r6 activates Phosphatidylinositol-3,4,5-trisphosphate.

[Genes]
* Egf (119800992): pro-epidermal growth factor [K04357]
* Tgfa (119807169): protransforming growth factor alpha [K08774]
* Areg (119814097): amphiregulin [K09782]
* Fgf1 (119814061): fibroblast growth factor 1 isoform X1 [K18496]
* Fgf2 (119826229): fibroblast growth factor 2 [K18497]
* Fgf17 (119800369): fibroblast growth factor 17 isoform X1 [K04358]
* Fgf9 (119800397): fibroblast growth factor 9 [K04358]
* Fgf7 (119814352): fibroblast growth factor 7 [K04358]
* Fgf6 (119808412): fibroblast growth factor 6 [K04358]
* Fgf10 (119808698): fibroblast growth factor 10 [K04358]
* Fgf22 (119802892): fibroblast growth factor 22 isoform X1 [K04358]
* Fgf3 (119812198): fibroblast growth factor 3 [K04358]
* Fgf16 (119805412): fibroblast growth factor 16 [K04358]
* Fgf8 (119825456): fibroblast growth factor 8 isoform X1 [K04358]
* Fgf5 (119805928): fibroblast growth factor 5 [K04358]
* Fgf4 (119805944): fibroblast growth factor 4 [K04358]
* Fgf20 (119813362): fibroblast growth factor 20 [K04358]
* Fgf19 (119806542): fibroblast growth factor 19 [K22603]
* Fgf21 (119802871): fibroblast growth factor 21 [K22429]
* Fgf23 (119807114): fibroblast growth factor 23 [K22428]
* Ngf (119801207): beta-nerve growth factor [K02582]
* Bdnf (119815449): LOW QUALITY PROTEIN: brain-derived neurotrophic factor [K04355]
* Ntf3 (119807825): neurotrophin-3 isoform X1 [K04356]
* Ntf4 (119802440): neurotrophin-4 [K12457]
* Ins (119805421): insulin [K04526]
* Igf1 (119803277): insulin-like growth factor I isoform X1 [K05459]
* Igf2 (119802040): insulin-like growth factor II [K13769]
* Pdgfa (119825753): platelet-derived growth factor subunit A isoform X1 [K04359]
* Pdgfb (119823283): platelet-derived growth factor subunit B [K17386]
* Pdgfd (119810057): platelet-derived growth factor D isoform X1 [K05450]
* Pdgfc (119826417): platelet-derived growth factor C isoform X1 [K05450]
* Csf1 (119801389): macrophage colony-stimulating factor 1 isoform X1 [K05453]
* Kitlg (119803565): kit ligand isoform X1 [K05461]
* Flt3lg (119803021): fms-related tyrosine kinase 3 ligand isoform X1 [K05454]
* 119822340: vascular endothelial growth factor A [K05448]
* 119822341: vascular endothelial growth factor A [K05448]
* Vegfb (119801722): vascular endothelial growth factor B isoform X1 [K16858]
* Pgf (119819672): placenta growth factor isoform X1 [K16859]
* Vegfc (119812191): vascular endothelial growth factor C [K05449]
* Vegfd (119805399): LOW QUALITY PROTEIN: vascular endothelial growth factor D [K05449]
* Hgf (119803884): hepatocyte growth factor isoform X1 [K05460]
* Angpt1 (119823684): angiopoietin-1 [K05465]
* Angpt2 (119813161): angiopoietin-2 [K05466]
* Angpt4 (119815725): angiopoietin-4 [K05467]
* Efna4 (119801198): ephrin-A4 [K05462]
* Efna1 (119801284): ephrin-A1 isoform X1 [K05462]
* Efna3 (119801318): ephrin-A3 [K05462]
* Efna2 (119817904): ephrin-A2 [K05462]
* Efna5 (119820458): ephrin-A5 isoform X1 [K05462]
* Gdnf (119810480): glial cell line-derived neurotrophic factor isoform X1 [K05452]
* Nrtn (119825112): neurturin [K25414]
* Artn (119817983): artemin isoform X1 [K25415]
* Pspn (119811184): persephin [K25416]
* Egfr (119812357): epidermal growth factor receptor isoform X1 [K04361; EC 2.7.10.1]
* Erbb2 (119811725): receptor tyrosine-protein kinase erbB-2 [K05083; EC 2.7.10.1]
* Erbb3 (119803504): receptor tyrosine-protein kinase erbB-3 [K05084; EC 2.7.10.1]
* Erbb4 (119821978): receptor tyrosine-protein kinase erbB-4 [K05085; EC 2.7.10.1]
* Fgfr1 (119811944): fibroblast growth factor receptor 1 isoform X1 [K04362; EC 2.7.10.1]
* Fgfr2 (119827742): fibroblast growth factor receptor 2 isoform X1 [K05093; EC 2.7.10.1]
* 119805838: fibroblast growth factor receptor 3 [K05094; EC 2.7.10.1]
* 119805848: fibroblast growth factor receptor 3 [K05094; EC 2.7.10.1]
* 119811014: fibroblast growth factor receptor 3 [K05094; EC 2.7.10.1]
* 119811259: fibroblast growth factor receptor 3 [K05094; EC 2.7.10.1]
* Fgfr3 (119812129): fibroblast growth factor receptor 3 isoform X1 [K05094; EC 2.7.10.1]
* 119805744: fibroblast growth factor receptor 3 [K05094; EC 2.7.10.1]
* 119805841: fibroblast growth factor receptor 3 [K05094; EC 2.7.10.1]
* 119805908: fibroblast growth factor receptor 3 [K05094; EC 2.7.10.1]
* Fgfr4 (119816377): fibroblast growth factor receptor 4 [K05095; EC 2.7.10.1]
* Ngfr (119812353): tumor necrosis factor receptor superfamily member 16 [K02583]
* Ntrk1 (119800869): high affinity nerve growth factor receptor isoform X1 [K03176; EC 2.7.10.1]
* Ntrk2 (119816678): BDNF/NT-3 growth factors receptor isoform X1 [K04360; EC 2.7.10.1]
* Insr (119825604): insulin receptor isoform X1 [K04527; EC 2.7.10.1]
* Igf1r (119802616): insulin-like growth factor 1 receptor [K05087; EC 2.7.10.1]
* Pdgfra (119807129): platelet-derived growth factor receptor alpha [K04363; EC 2.7.10.1]
* Pdgfrb (119815474): platelet-derived growth factor receptor beta isoform X1 [K05089; EC 2.7.10.1]
* Csf1r (119814133): macrophage colony-stimulating factor 1 receptor isoform X1 [K05090; EC 2.7.10.1]
* Kit (119799770): mast/stem cell growth factor receptor Kit isoform X1 [K05091; EC 2.7.10.1]
* Flt3 (119824393): receptor-type tyrosine-protein kinase FLT3 [K05092; EC 2.7.10.1]
* Flt1 (119824995): vascular endothelial growth factor receptor 1 [K05096; EC 2.7.10.1]
* Flt4 (119813056): vascular endothelial growth factor receptor 3 [K05097; EC 2.7.10.1]
* Kdr (119813736): vascular endothelial growth factor receptor 2 [K05098; EC 2.7.10.1]
* Met (119806540): hepatocyte growth factor receptor [K05099; EC 2.7.10.1]
* Tek (119817629): angiopoietin-1 receptor isoform X1 [K05121; EC 2.7.10.1]
* Epha2 (119816636): ephrin type-A receptor 2 isoform X1 [K05103; EC 2.7.10.1]
* Ret (119807136): proto-oncogene tyrosine-protein kinase receptor Ret [K05126; EC 2.7.10.1]
* Grb2 (119813014): growth factor receptor-bound protein 2 [K04364]
* Sos2 (119818434): son of sevenless homolog 2 isoform X1 [K03099]
* Sos1 (119806329): LOW QUALITY PROTEIN: son of sevenless homolog 1 [K03099]
* Hras (119800249): GTPase HRas isoform X1 [K02833]
* 119804230: GTPase KRas [K07827]
* Kras (119806318): GTPase KRas isoform X1 [K07827]
* Nras (119801497): GTPase NRas [K07828]
* Raf1 (119808272): RAF proto-oncogene serine/threonine-protein kinase isoform X1 [K04366; EC 2.7.11.1]
* 119805902: RAF proto-oncogene serine/threonine-protein kinase [K04366; EC 2.7.11.1]
* Map2k1 (119809903): dual specificity mitogen-activated protein kinase kinase 1 [K04368; EC 2.7.12.2]
* Map2k2 (119827491): dual specificity mitogen-activated protein kinase kinase 2 [K04369; EC 2.7.12.2]
* Mapk1 (119824680): mitogen-activated protein kinase 1 [K04371; EC 2.7.11.24]
* Mapk3 (119813356): mitogen-activated protein kinase 3 [K04371; EC 2.7.11.24]
* Irs1 (119820738): insulin receptor substrate 1 [K16172]
* Tlr2 (119826466): toll-like receptor 2 [K10159]
* Tlr4 (119818005): toll-like receptor 4 [K10160]
* 119814535: Ras-related C3 botulinum toxin substrate 1 [K04392]
* Rac1 (119824999): ras-related C3 botulinum toxin substrate 1 isoform X1 [K04392]
* Syk (119817382): tyrosine-protein kinase SYK isoform X1 [K05855; EC 2.7.10.2]
* Cd19 (119825237): B-lymphocyte antigen CD19 [K06465]
* Pik3ap1 (119809104): phosphoinositide 3-kinase adapter protein 1 [K12230]
* 119811381: growth hormone [K05438]
* 119817109: prolactin [K05439]
* 119817110: prolactin [K05439]
* 119817986: prolactin [K05439]
* Osm (119810132): oncostatin-M [K05418]
* Il2 (119825919): interleukin-2 [K05429]
* Il6 (119808459): interleukin-6 [K05405]
* Il4 (119811116): interleukin-4 [K05430]
* Il7 (119826635): interleukin-7 isoform X1 [K05431]
* 121677052: interferon alpha [K05414]
* 121677053: interferon alpha [K05414]
* 121677054: interferon alpha [K05414]
* 119817047: interferon alpha [K05414]
* 119817048: interferon alpha [K05414]
* 119817051: interferon alpha [K05414]
* 119817054: interferon alpha [K05414]
* 119817055: interferon alpha [K05414]
* 119817056: interferon alpha [K05414]
* 119817057: interferon alpha [K05414]
* 119817059: interferon alpha [K05414]
* 119817275: interferon alpha [K05414]
* 119805874: interferon alpha [K05414]
* 119805875: interferon alpha [K05414]
* 119805877: interferon alpha [K05414]
* 119805879: interferon alpha [K05414]
* 119805881: interferon alpha [K05414]
* 119805882: interferon alpha [K05414]
* 119805887: interferon alpha [K05414]
* 119805888: interferon alpha [K05414]
* 119805889: interferon alpha [K05414]
* 119805892: interferon alpha [K05414]
* Ifnb1 (119816165): LOW QUALITY PROTEIN: interferon beta [K05415]
* 119817276: interferon beta [K05415]
* Epo (119824181): erythropoietin isoform X1 [K05437]
* Csf3 (119811411): granulocyte colony-stimulating factor [K05423]
* Ghr (119808721): growth hormone receptor isoform X1 [K05080]
* Prlr (119809891): prolactin receptor isoform X1 [K05081]
* Osmr (119809568): oncostatin-M-specific receptor subunit beta [K05057]
* Il2ra (119817084): interleukin-2 receptor subunit alpha [K05068]
* Il2rb (119823009): interleukin-2 receptor subunit beta [K05069]
* Il2rg (119804964): cytokine receptor common subunit gamma [K05070]
* 119814257: interleukin 3 receptor alpha [K04737]
* Il6r (119800734): interleukin-6 receptor subunit alpha isoform X1 [K05055]
* Il4r (119814441): interleukin-4 receptor subunit alpha [K05071]
* Il7r (119810072): interleukin-7 receptor subunit alpha [K05072]
* Ifnar1 (119825470): interferon alpha/beta receptor 1 [K05130]
* Ifnar2 (119824686): interferon alpha/beta receptor 2 [K05131]
* Epor (119810451): erythropoietin receptor [K05079]
* Csf3r (119816863): granulocyte colony-stimulating factor receptor isoform X1 [K05061]
* Jak1 (119816123): tyrosine-protein kinase JAK1 [K11217; EC 2.7.10.2]
* Jak2 (119822265): tyrosine-protein kinase JAK2 isoform X1 [K04447; EC 2.7.10.2]
* Jak3 (119811901): tyrosine-protein kinase JAK3 isoform X1 [K11218; EC 2.7.10.2]
* Col1a2 (119807796): collagen alpha-2(I) chain [K06236]
* Col1a1 (119811687): LOW QUALITY PROTEIN: collagen alpha-1(I) chain [K06236]
* Col2a1 (119822685): LOW QUALITY PROTEIN: collagen alpha-1(II) chain [K19719]
* Col4a6 (119804378): LOW QUALITY PROTEIN: collagen alpha-6(IV) chain [K06237]
* Col4a5 (119804832): collagen alpha-5(IV) chain isoform X1 [K06237]
* Col4a1 (119812350): collagen alpha-1(IV) chain [K06237]
* Col4a2 (119812512): collagen alpha-2(IV) chain [K06237]
* Col4a4 (119820835): collagen alpha-4(IV) chain [K06237]
* Col4a3 (119820836): LOW QUALITY PROTEIN: collagen alpha-3(IV) chain [K06237]
* Col6a6 (119808825): collagen alpha-6(VI) chain [K06238]
* 119809467: collagen alpha-4(VI) chain-like [K06238]
* Col6a1 (119822631): collagen alpha-1(VI) chain [K06238]
* Col6a5 (119809703): collagen alpha-5(VI) chain [K06238]
* Col6a2 (119823034): collagen alpha-2(VI) chain isoform X1 [K06238]
* Col6a3 (119820261): collagen alpha-3(VI) chain [K06238]
* Col9a3 (119814582): collagen alpha-3(IX) chain [K08131]
* Col9a1 (119823741): LOW QUALITY PROTEIN: collagen alpha-1(IX) chain [K08131]
* Col9a2 (119817443): collagen alpha-2(IX) chain [K08131]
* Lama1 (119803917): laminin subunit alpha-1 [K05637]
* Lama2 (119820891): laminin subunit alpha-2 isoform X1 [K05637]
* Lama3 (119814499): laminin subunit alpha-3 isoform X1 [K06240]
* Lama5 (119814925): laminin subunit alpha-5 [K06240]
* Lama4 (119821243): laminin subunit alpha-4 isoform X1 [K06241]
* Lamb1 (119818873): laminin subunit beta-1 [K05636]
* Lamb2 (119809168): laminin subunit beta-2 [K06243]
* Lamb3 (119827216): laminin subunit beta-3 [K06244]
* Lamc1 (119827740): laminin subunit gamma-1 [K05635]
* Lamc2 (119827480): laminin subunit gamma-2 [K06246]
* Lamc3 (119819149): laminin subunit gamma-3 [K06247]
* Chad (119811323): chondroadherin [K06248]
* Reln (119803793): reelin [K06249; EC 3.4.21.-]
* Thbs1 (119815510): thrombospondin-1 [K16857]
* Thbs3 (119800800): thrombospondin-3 [K04659]
* Thbs2 (119821374): thrombospondin-2 [K04659]
* Thbs4 (119809736): thrombospondin-4 [K04659]
* Comp (119812455): cartilage oligomeric matrix protein [K04659]
* Fn1 (119820335): fibronectin isoform X1 [K05717]
* Spp1 (119823299): osteopontin [K06250]
* Vtn (119813249): vitronectin [K06251]
* Tnr (119827810): tenascin-R [K06252]
* Tnn (119827975): tenascin-N isoform X1 [K06252]
* Tnxb (119822456): LOW QUALITY PROTEIN: tenascin-X [K06252]
* Tnc (119816998): tenascin isoform X1 [K06252]
* Vwf (119808130): von Willebrand factor [K03900]
* Ibsp (119806454): bone sialoprotein 2 [K06253]
* Itga1 (119808745): integrin alpha-1 [K06480]
* Itga2 (119809195): integrin alpha-2 [K06481]
* Itga2b (119812773): integrin alpha-IIb [K06476]
* Itga3 (119812125): integrin alpha-3 [K06482]
* Itga4 (119819439): integrin alpha-4 [K06483]
* Itga5 (119822836): integrin alpha-5 isoform X1 [K06484]
* Itga6 (119819436): integrin alpha-6 isoform X1 [K06485]
* Itga7 (119803481): integrin alpha-7 isoform X1 [K06583]
* Itga8 (119816642): integrin alpha-8 [K06584]
* Itga9 (119810059): LOW QUALITY PROTEIN: integrin alpha-9 [K06585]
* Itga10 (119800727): integrin alpha-10 isoform X1 [K06586]
* Itga11 (119809398): LOW QUALITY PROTEIN: integrin alpha-11 [K06587]
* Itgav (119818595): integrin alpha-V isoform X1 [K06487]
* Itgb1 (119802025): integrin beta-1 [K05719]
* Itgb3 (119813347): integrin beta-3 [K06493]
* Itgb4 (119811868): integrin beta-4 isoform X1 [K06525]
* Itgb5 (119824871): integrin beta-5 isoform X1 [K06588]
* Itgb6 (119819234): integrin beta-6 isoform X1 [K06589]
* Itgb7 (119823057): integrin beta-7 [K06590]
* Itgb8 (119819639): integrin beta-8 [K06591]
* Ptk2 (119823930): focal adhesion kinase 1 isoform X1 [K05725; EC 2.7.10.2]
* Pik3cd (119816315): phosphatidylinositol 4,5-bisphosphate 3-kinase catalytic subunit delta isoform isoform X1 [K00922; EC 2.7.1.153]
* Pik3cb (119810503): phosphatidylinositol 4,5-bisphosphate 3-kinase catalytic subunit beta isoform isoform X1 [K00922; EC 2.7.1.153]
* Pik3ca (119826317): LOW QUALITY PROTEIN: phosphatidylinositol 4,5-bisphosphate 3-kinase catalytic subunit alpha isoform [K00922; EC 2.7.1.153]
* Pik3r1 (119808979): phosphatidylinositol 3-kinase regulatory subunit alpha isoform X1 [K02649]
* 119817743: phosphoinositide-3-kinase regulatory subunit alpha/beta/delta [K02649]
* Pik3r2 (119812102): phosphatidylinositol 3-kinase regulatory subunit beta [K02649]
* F2r (119809677): proteinase-activated receptor 1 [K03914]
* Chrm1 (119799823): muscarinic acetylcholine receptor M1 [K04129]
* Chrm2 (119808071): muscarinic acetylcholine receptor M2 [K04130]
* Lpar1 (119826703): lysophosphatidic acid receptor 1 [K04289]
* Lpar2 (119811565): LOW QUALITY PROTEIN: lysophosphatidic acid receptor 2 [K04291]
* Lpar3 (119800698): lysophosphatidic acid receptor 3 [K04294]
* Lpar4 (119805467): lysophosphatidic acid receptor 4 [K04275]
* 119805945: LOW QUALITY PROTEIN: lysophosphatidic acid receptor 4-like [K04275]
* Lpar5 (119808436): lysophosphatidic acid receptor 5 [K08390]
* Lpar6 (119800095): lysophosphatidic acid receptor 6 [K04273]
* Gnb1 (119816464): guanine nucleotide-binding protein G(I)/G(S)/G(T) subunit beta-1 [K04536]
* Gnb2 (119824505): guanine nucleotide-binding protein G(I)/G(S)/G(T) subunit beta-2 [K04537]
* Gnb3 (119806987): guanine nucleotide-binding protein G(I)/G(S)/G(T) subunit beta-3 isoform X1 [K07825]
* Gnb4 (119826318): guanine nucleotide-binding protein subunit beta-4 isoform X1 [K04538]
* Gnb5 (119809908): guanine nucleotide-binding protein subunit beta-5 [K04539]
* Gng2 (119800221): guanine nucleotide-binding protein G(I)/G(S)/G(O) subunit gamma-2 [K07826]
* Gng3 (119802568): LOW QUALITY PROTEIN: guanine nucleotide-binding protein G(I)/G(S)/G(O) subunit gamma-3 [K04540]
* Gng4 (119817037): guanine nucleotide-binding protein G(I)/G(S)/G(O) subunit gamma-4 [K04541]
* 119827664: guanine nucleotide-binding protein G(I)/G(S)/G(O) subunit gamma-5-like [K04542]
* Gng5 (119800840): guanine nucleotide-binding protein G(I)/G(S)/G(O) subunit gamma-5 [K04542]
* 119816264: guanine nucleotide-binding protein G(I)/G(S)/G(O) subunit gamma-5-like [K04542]
* 119811057: guanine nucleotide-binding protein G(I)/G(S)/G(O) subunit gamma-5-like [K04542]
* Gng7 (119819148): guanine nucleotide-binding protein G(I)/G(S)/G(O) subunit gamma-7 [K04543]
* Gng8 (119821677): guanine nucleotide-binding protein G(I)/G(S)/G(O) subunit gamma-8 [K04544]
* Gng10 (119825980): guanine nucleotide-binding protein G(I)/G(S)/G(O) subunit gamma-10 [K04545]
* 119826883: guanine nucleotide-binding protein G(I)/G(S)/G(O) subunit gamma-11-like [K04546]
* Gng11 (119807595): guanine nucleotide-binding protein G(I)/G(S)/G(O) subunit gamma-11 [K04546]
* Gng14 (119801689): LOW QUALITY PROTEIN: putative guanine nucleotide-binding protein G(I)/G(S)/G(O) subunit gamma-14 [K04347]
* Gng12 (119807698): guanine nucleotide-binding protein G(I)/G(S)/G(O) subunit gamma-12 [K04347]
* Gng13 (119812877): guanine nucleotide-binding protein G(I)/G(S)/G(O) subunit gamma-13 [K04547]
* Gngt1 (119808263): guanine nucleotide-binding protein G(T) subunit gamma-T1 [K04548]
* Gngt2 (119812508): guanine nucleotide-binding protein G(I)/G(S)/G(O) subunit gamma-T2 [K04549]
* Pik3cg (119819055): phosphatidylinositol 4,5-bisphosphate 3-kinase catalytic subunit gamma isoform [K21289; EC 2.7.1.153]
* Pik3r5 (119812089): phosphoinositide 3-kinase regulatory subunit 5 [K21290]
* Pik3r6 (119812321): phosphoinositide 3-kinase regulatory subunit 6 isoform X1 [K21290]
* Pdpk1 (119813044): 3-phosphoinositide-dependent protein kinase 1 [K06276; EC 2.7.11.1]
* Stk11 (119813272): serine/threonine-protein kinase STK11 isoform X1 [K07298; EC 2.7.11.1]
* Prkaa2 (119816370): 5'-AMP-activated protein kinase catalytic subunit alpha-2 isoform X1 [K07198; EC 2.7.11.31]
* Prkaa1 (119810200): 5'-AMP-activated protein kinase catalytic subunit alpha-1 isoform X1 [K07198; EC 2.7.11.31]
* Ddit4 (119823279): DNA damage-inducible transcript 4 protein [K08270]
* Tsc1 (119818627): hamartin isoform X1 [K07206]
* Tsc2 (119811857): tuberin isoform X1 [K07207]
* Rheb (119807890): GTP-binding protein Rheb [K07208]
* Mlst8 (119812888): target of rapamycin complex subunit LST8 [K08266]
* Mtor (119816408): serine/threonine-protein kinase mTOR [K07203; EC 2.7.11.1]
* Rptor (119813137): LOW QUALITY PROTEIN: regulatory-associated protein of mTOR [K07204]
* Eif4ebp1 (119813700): eukaryotic translation initiation factor 4E-binding protein 1 [K07205]
* Eif4e (119801210): eukaryotic translation initiation factor 4E [K03259]
* Eif4e1b (119817130): eukaryotic translation initiation factor 4E type 1B [K03259]
* 119805270: LOW QUALITY PROTEIN: eukaryotic translation initiation factor 4E-like [K03259]
* 119805282: LOW QUALITY PROTEIN: eukaryotic translation initiation factor 4E-like [K03259]
* 119826625: eukaryotic translation initiation factor 4E-like [K03259]
* Eif4e2 (119820579): eukaryotic translation initiation factor 4E type 2 isoform X1 [K03259]
* Rps6kb2 (119814876): ribosomal protein S6 kinase beta-2 isoform X1 [K04688; EC 2.7.11.1]
* Rps6kb1 (119813254): ribosomal protein S6 kinase beta-1 isoform X1 [K04688; EC 2.7.11.1]
* 119809415: eukaryotic translation initiation factor 4B-like [K03258]
* Eif4b (119822551): eukaryotic translation initiation factor 4B isoform X1 [K03258]
* 119821193: 40S ribosomal protein S6-like [K02991]
* Rps6 (119818034): 40S ribosomal protein S6 [K02991]
* 119807118: 40S ribosomal protein S6-like [K02991]
* 119800250: 40S ribosomal protein S6-like [K02991]
* Prkca (119812144): protein kinase C alpha type [K02677; EC 2.7.11.13]
* Pkn1 (119801836): serine/threonine-protein kinase N1 isoform X1 [K06071; EC 2.7.11.13]
* Pkn2 (119800764): serine/threonine-protein kinase N2 [K23691; EC 2.7.11.13]
* Pkn3 (119818697): serine/threonine-protein kinase N3 isoform X1 [K23692; EC 2.7.11.13]
* Sgk1 (119821263): serine/threonine-protein kinase Sgk1 isoform X1 [K13302; EC 2.7.11.1]
* Sgk2 (119814095): serine/threonine-protein kinase Sgk2 [K13303; EC 2.7.11.1]
* 119826673: serine/threonine-protein kinase Sgk3 [K13304; EC 2.7.11.1]
* Akt1 (119818643): RAC-alpha serine/threonine-protein kinase isoform X1 [K04456; EC 2.7.11.1]
* Akt2 (119820487): RAC-beta serine/threonine-protein kinase [K04456; EC 2.7.11.1]
* Akt3 (119827246): RAC-gamma serine/threonine-protein kinase isoform X1 [K04456; EC 2.7.11.1]
* Magi1 (119806257): membrane-associated guanylate kinase, WW and PDZ domain-containing protein 1 isoform X1 [K05631]
* Magi2 (119803887): membrane-associated guanylate kinase, WW and PDZ domain-containing protein 2 isoform X1 [K05629]
* Pten (119806133): LOW QUALITY PROTEIN: phosphatidylinositol 3,4,5-trisphosphate 3-phosphatase and dual-specificity protein phosphatase PTEN [K01110; EC 3.1.3.16, 3.1.3.48, 3.1.3.67]
* Them4 (119801433): acyl-coenzyme A thioesterase THEM4 isoform X1 [K16339; EC 3.1.2.2]
* Ppp2cb (119811275): serine/threonine-protein phosphatase 2A catalytic subunit beta isoform [K04382; EC 3.1.3.16]
* Ppp2ca (119812170): serine/threonine-protein phosphatase 2A catalytic subunit alpha isoform [K04382; EC 3.1.3.16]
* Ppp2r1b (119810133): serine/threonine-protein phosphatase 2A 65 kDa regulatory subunit A beta isoform isoform X1 [K03456]
* Ppp2r1a (119820863): serine/threonine-protein phosphatase 2A 65 kDa regulatory subunit A alpha isoform [K03456]
* Ppp2r2b (119814870): serine/threonine-protein phosphatase 2A 55 kDa regulatory subunit B beta isoform [K04354]
* Ppp2r2c (119823069): protein phosphatase 2, regulatory subunit B, gamma [K04354]
* Ppp2r2d (119803585): serine/threonine-protein phosphatase 2A 55 kDa regulatory subunit B delta isoform isoform X1 [K04354]
* Ppp2r2a (119799986): serine/threonine-protein phosphatase 2A 55 kDa regulatory subunit B alpha isoform isoform X1 [K04354]
* Ppp2r3a (119809096): serine/threonine-protein phosphatase 2A regulatory subunit B'' subunit alpha [K11583]
* Ppp2r3c (119818532): serine/threonine-protein phosphatase 2A regulatory subunit B'' subunit gamma isoform X1 [K11583]
* Ppp2r3b (119827484): serine/threonine-protein phosphatase 2A regulatory subunit B'' subunit beta isoform X1 [K11583]
* Ppp2r5d (119822257): serine/threonine-protein phosphatase 2A 56 kDa regulatory subunit delta isoform isoform X1 [K11584]
* Ppp2r5b (119824016): serine/threonine-protein phosphatase 2A 56 kDa regulatory subunit beta isoform [K11584]
* Ppp2r5c (119818479): serine/threonine-protein phosphatase 2A 56 kDa regulatory subunit gamma isoform isoform X1 [K11584]
* Ppp2r5e (119818916): serine/threonine-protein phosphatase 2A 56 kDa regulatory subunit epsilon isoform [K11584]
* Ppp2r5a (119827044): serine/threonine-protein phosphatase 2A 56 kDa regulatory subunit alpha isoform [K11584]
* Hsp90ab1 (119823256): heat shock protein HSP 90-beta [K04079]
* 119804726: heat shock protein HSP 90-alpha-like [K04079]
* Hsp90aa1 (119819465): heat shock protein HSP 90-alpha [K04079]
* 119826175: heat shock protein HSP 90-beta-like [K04079]
* Hsp90b1 (119803322): LOW QUALITY PROTEIN: endoplasmin [K09487]
* Cdc37 (119810757): hsp90 co-chaperone Cdc37 isoform X1 [K09554]
* Crtc2 (119801276): CREB-regulated transcription coactivator 2 isoform X1 [K16333]
* Phlpp1 (119827974): PH domain leucine-rich repeat-containing protein phosphatase 1 [K16340; EC 3.1.3.16]
* Phlpp2 (119802161): PH domain leucine-rich repeat-containing protein phosphatase 2 isoform X1 [K16340; EC 3.1.3.16]
* Tcl1a (119819884): LOW QUALITY PROTEIN: T-cell leukemia/lymphoma protein 1A [K10167]
* Mtcp1 (119805209): protein p13 MTCP-1 [K16837]
* Nos3 (119807052): LOW QUALITY PROTEIN: nitric oxide synthase, endothelial [K13242; EC 1.14.13.39]
* Brca1 (119813231): breast cancer type 1 susceptibility protein isoform X1 [K10605; EC 2.3.2.27]
* Gsk3b (119824224): LOW QUALITY PROTEIN: glycogen synthase kinase-3 beta [K03083; EC 2.7.11.26]
* Gys2 (119808488): glycogen [starch] synthase, liver [K00693; EC 2.4.1.11]
* Gys1 (119802804): glycogen [starch] synthase, muscle [K00693; EC 2.4.1.11]
* Pck1 (119814634): phosphoenolpyruvate carboxykinase, cytosolic [GTP] [K01596; EC 4.1.1.32]
* Pck2 (119800022): phosphoenolpyruvate carboxykinase [GTP], mitochondrial isoform X1 [K01596; EC 4.1.1.32]
* G6pc2 (119819699): LOW QUALITY PROTEIN: glucose-6-phosphatase 2 [K01084; EC 3.1.3.9]
* G6pc1 (119812167): glucose-6-phosphatase catalytic subunit 1 [K01084; EC 3.1.3.9]
* G6pc3 (119812873): glucose-6-phosphatase 3 [K01084; EC 3.1.3.9]
* Myc (119822940): myc proto-oncogene protein [K04377]
* Ccnd1 (119827335): G1/S-specific cyclin-D1 [K04503]
* Cdkn1a (119823049): cyclin-dependent kinase inhibitor 1 [K06625]
* Cdkn1b (119807071): cyclin-dependent kinase inhibitor 1B [K06624]
* Cdk2 (119803337): cyclin-dependent kinase 2 isoform X1 [K02206; EC 2.7.11.22]
* Cdk4 (119803317): cyclin-dependent kinase 4 [K02089; EC 2.7.11.22]
* Cdk6 (119807882): cyclin-dependent kinase 6 [K02091; EC 2.7.11.22]
* Ccnd2 (119808297): G1/S-specific cyclin-D2 [K10151]
* Ccnd3 (119823258): G1/S-specific cyclin-D3 isoform X1 [K10152]
* Ccne1 (119820977): G1/S-specific cyclin-E1 [K06626]
* 119804174: G1\/S-specific cyclin-E2-like [K06626]
* Ccne2 (119826163): G1/S-specific cyclin-E2 isoform X1 [K06626]
* Foxo3 (119820620): forkhead box protein O3 [K09408]
* Rbl2 (119802072): retinoblastoma-like protein 2 isoform X1 [K16332]
* Faslg (119827881): tumor necrosis factor ligand superfamily member 6 [K04389]
* Bcl2l11 (119814996): bcl-2-like protein 11 isoform X1 [K16341]
* Ywhaq (119808319): 14-3-3 protein theta [K16197]
* Ywhab (119815003): LOW QUALITY PROTEIN: 14-3-3 protein beta/alpha [K16197]
* Ywhaz (119823278): 14-3-3 protein zeta/delta [K16197]
* 119804234: 14-3-3 protein beta/theta/zeta [K16197]
* 119826292: 14-3-3 protein beta/theta/zeta [K16197]
* Ywhae (119812405): 14-3-3 protein epsilon [K06630]
* Ywhah (119804628): 14-3-3 protein eta [K16198]
* Ywhag (119825607): 14-3-3 protein gamma [K16198]
* Bad (119820525): bcl2-associated agonist of cell death isoform X1 [K02158]
* Bcl2l1 (119815691): bcl-2-like protein 1 [K04570]
* Bcl2 (119827718): apoptosis regulator Bcl-2 [K02161]
* Casp9 (119817619): caspase-9 [K04399; EC 3.4.22.62]
* Creb1 (119820446): cyclic AMP-responsive element-binding protein 1 isoform X1 [K05870]
* Atf2 (119819075): cyclic AMP-dependent transcription factor ATF-2 isoform X1 [K04450]
* Atf4 (119822546): cyclic AMP-dependent transcription factor ATF-4 [K04374]
* Creb3l1 (119814789): cyclic AMP-responsive element-binding protein 3-like protein 1 isoform X1 [K09048]
* Creb3l3 (119821362): cyclic AMP-responsive element-binding protein 3-like protein 3 [K09048]
* Creb3l4 (119801303): cyclic AMP-responsive element-binding protein 3-like protein 4 [K09048]
* Creb3 (119826298): cyclic AMP-responsive element-binding protein 3 [K09048]
* Creb3l2 (119806715): cyclic AMP-responsive element-binding protein 3-like protein 2 isoform X1 [K09048]
* Creb5 (119807891): cyclic AMP-responsive element-binding protein 5 [K09047]
* Atf6b (119822471): cyclic AMP-dependent transcription factor ATF-6 beta isoform X1 [K09049]
* Mcl1 (119800874): induced myeloid leukemia cell differentiation protein Mcl-1 isoform X1 [K02539]
* Rxra (119818907): retinoic acid receptor RXR-alpha isoform X1 [K08524]
* Nr4a1 (119823130): nuclear receptor subfamily 4 group A member 1 [K04465]
* Ikbkg (119804668): NF-kappa-B essential modulator isoform X1 [K07210]
* Chuk (119816335): inhibitor of nuclear factor kappa-B kinase subunit alpha isoform X1 [K04467; EC 2.7.11.10]
* Ikbkb (119812324): inhibitor of nuclear factor kappa-B kinase subunit beta [K07209; EC 2.7.11.10]
* Rela (119803437): transcription factor p65 isoform X1 [K04735]
* Nfkb1 (119801102): nuclear factor NF-kappa-B p105 subunit isoform X1 [K02580]
* Myb (119820985): transcriptional activator Myb isoform X1 [K09420]
* Mdm2 (119803501): E3 ubiquitin-protein ligase Mdm2 [K06643; EC 2.3.2.27]
* 119818608: cellular tumor antigen p53-like [K04451]
* Tp53 (119813419): cellular tumor antigen p53 [K04451]

[Compounds on the reference map, across all species]
AMP; Nitric oxide; 1-Phosphatidyl-D-myo-inositol 4,5-bisphosphate; Phosphatidylinositol-3,4,5-trisphosphate

[Related pathways]
* Glycolysis / Gluconeogenesis; MAPK signaling pathway; ErbB signaling pathway; Chemokine signaling pathway; NF-kappa B signaling pathway; FoxO signaling pathway; Cell cycle; p53 signaling pathway; mTOR signaling pathway; Apoptosis; VEGF signaling pathway; Focal adhesion; Toll-like receptor signaling pathway; JAK-STAT signaling pathway; B cell receptor signaling pathway; Insulin signaling pathway
